Pentose phosphate pathway in Neotamlana sedimentorum

Class: Carbohydrate degradation. Proteins placed by automatic annotation (unreviewed entries).

Sub-pathway: D-glyceraldehyde 3-phosphate and beta-D-fructose 6-phosphate from D-ribose 5-phosphate and D-xylulose 5-phosphate (non-oxidative stage)
Step 2 of 3: transaldolase (EC 2.2.1.2). Genes: tal (PW52_00525, A0A0D7WGU7)
  D-sedoheptulose 7-phosphate + D-glyceraldehyde 3-phosphate = D-erythrose 4-phosphate + beta-D-fructose 6-phosphate [RHEA:17053]

Sub-pathway: D-ribulose 5-phosphate from D-glucose 6-phosphate (oxidative stage)
Step 1 of 3: glucose-6-phosphate dehydrogenase (NADP(+)) (EC 1.1.1.49); glucose-6-phosphate dehydrogenase [NAD(P)(+)] (EC 1.1.1.363). Genes: zwf (PW52_04330, A0A0D7WF81)
  D-glucose 6-phosphate + NADP(+) = 6-phospho-D-glucono-1,5-lactone + NADPH + H(+) [RHEA:15841]
Step 2 of 3: 6-phosphogluconolactonase (EC 3.1.1.31). Genes: pgl (PW52_04325, A0A0D7WBB0)
  6-phospho-D-glucono-1,5-lactone + H2O = 6-phospho-D-gluconate + H(+) [RHEA:12556]
Step 3 of 3: phosphogluconate dehydrogenase (NADP(+)-dependent, decarboxylating) (EC 1.1.1.44). Genes: PW52_04335 (A0A0D7WCH9)
  6-phospho-D-gluconate + NADP(+) = D-ribulose 5-phosphate + CO2 + NADPH [RHEA:10116]
